LOC107776190 targets (part 4 of 6)
Nicotiana tabacum, PlantRegMap

Genes with the motif in their promoter, continued:
LOC107796576, LOC107796598, LOC107796602, LOC107796604, LOC107796605, LOC107796606, LOC107796616, LOC107796617, LOC107796621, LOC107796637, LOC107796643, LOC107796647, LOC107796649, LOC107796652, LOC107796657, LOC107796677, LOC107796681, LOC107796694, LOC107796698, LOC107796705, LOC107796707, LOC107796713, LOC107796725, LOC107796732, LOC107796746,
LOC107796748, LOC107796752, LOC107796755, LOC107796761, LOC107796767, LOC107796773, LOC107796786, LOC107796788, LOC107796799, LOC107796800, LOC107796804, LOC107796814, LOC107796817, LOC107796818, LOC107796823, LOC107796832, LOC107796833, LOC107796841, LOC107796845, LOC107796847, LOC107796849, LOC107796858, LOC107796860, LOC107796869, LOC107796876,
LOC107796878, LOC107796882, LOC107796883, LOC107796884, LOC107796886, LOC107796887, LOC107796890, LOC107796903, LOC107796915, LOC107796924, LOC107796940, LOC107796941, LOC107796949, LOC107796967, LOC107796977, LOC107797001, LOC107797014, LOC107797028, LOC107797030, LOC107797036, LOC107797043, LOC107797049, LOC107797054, LOC107797056, LOC107797057,
LOC107797063, LOC107797064, LOC107797067, LOC107797072, LOC107797076, LOC107797081, LOC107797089, LOC107797090, LOC107797104, LOC107797114, LOC107797115, LOC107797118, LOC107797121, LOC107797127, LOC107797129, LOC107797135, LOC107797164, LOC107797172, LOC107797179, LOC107797181, LOC107797182, LOC107797183, LOC107797184, LOC107797194, LOC107797200,
LOC107797201, LOC107797208, LOC107797209, LOC107797210, LOC107797214, LOC107797219, LOC107797221, LOC107797222, LOC107797225, LOC107797227, LOC107797229, LOC107797233, LOC107797242, LOC107797262, LOC107797263, LOC107797265, LOC107797276, LOC107797278, LOC107797288, LOC107797299, LOC107797302, LOC107797306, LOC107797310, LOC107797314, LOC107797316,
LOC107797347, LOC107797349, LOC107797363, LOC107797370, LOC107797376, LOC107797379, LOC107797382, LOC107797391, LOC107797395, LOC107797403, LOC107797404, LOC107797452, LOC107797460, LOC107797464, LOC107797468, LOC107797476, LOC107797479, LOC107797484, LOC107797496, LOC107797499, LOC107797525, LOC107797529, LOC107797534, LOC107797536, LOC107797539,
LOC107797541, LOC107797543, LOC107797548, LOC107797564, LOC107797577, LOC107797582, LOC107797586, LOC107797595, LOC107797606, LOC107797609, LOC107797612, LOC107797622, LOC107797630, LOC107797640, LOC107797642, LOC107797645, LOC107797652, LOC107797658, LOC107797662, LOC107797669, LOC107797670, LOC107797690, LOC107797693, LOC107797699, LOC107797702,
LOC107797709, LOC107797714, LOC107797718, LOC107797723, LOC107797724, LOC107797725, LOC107797734, LOC107797742, LOC107797743, LOC107797757, LOC107797787, LOC107797794, LOC107797795, LOC107797801, LOC107797814, LOC107797849, LOC107797858, LOC107797888, LOC107797904, LOC107797905, LOC107797910, LOC107797913, LOC107797914, LOC107797917, LOC107797920,
LOC107797921, LOC107797923, LOC107797930, LOC107797939, LOC107797942, LOC107797943, LOC107797958, LOC107797960, LOC107797962, LOC107797963, LOC107797964, LOC107797974, LOC107797975, LOC107797982, LOC107798004, LOC107798008, LOC107798013, LOC107798023, LOC107798024, LOC107798025, LOC107798032, LOC107798033, LOC107798034, LOC107798037, LOC107798046,
LOC107798048, LOC107798065, LOC107798070, LOC107798072, LOC107798076, LOC107798080, LOC107798081, LOC107798088, LOC107798098, LOC107798100, LOC107798103, LOC107798106, LOC107798107, LOC107798110, LOC107798112, LOC107798115, LOC107798119, LOC107798121, LOC107798125, LOC107798129, LOC107798134, LOC107798145, LOC107798146, LOC107798148, LOC107798176,
LOC107798177, LOC107798179, LOC107798183, LOC107798193, LOC107798196, LOC107798203, LOC107798205, LOC107798207, LOC107798217, LOC107798232, LOC107798236, LOC107798257, LOC107798266, LOC107798267, LOC107798277, LOC107798292, LOC107798306, LOC107798312, LOC107798315, LOC107798318, LOC107798325, LOC107798330, LOC107798337, LOC107798341, LOC107798347,
LOC107798348, LOC107798354, LOC107798364, LOC107798365, LOC107798371, LOC107798382, LOC107798394, LOC107798395, LOC107798399, LOC107798407, LOC107798418, LOC107798419, LOC107798431, LOC107798452, LOC107798457, LOC107798461, LOC107798469, LOC107798489, LOC107798495, LOC107798500, LOC107798511, LOC107798512, LOC107798524, LOC107798538, LOC107798539,
LOC107798544, LOC107798554, LOC107798559, LOC107798569, LOC107798583, LOC107798588, LOC107798595, LOC107798601, LOC107798606, LOC107798607, LOC107798610, LOC107798611, LOC107798616, LOC107798627, LOC107798632, LOC107798649, LOC107798658, LOC107798661, LOC107798666, LOC107798672, LOC107798677, LOC107798684, LOC107798692, LOC107798706, LOC107798707,
LOC107798710, LOC107798711, LOC107798717, LOC107798731, LOC107798733, LOC107798752, LOC107798755, LOC107798759, LOC107798769, LOC107798774, LOC107798778, LOC107798782, LOC107798785, LOC107798788, LOC107798790, LOC107798812, LOC107798825, LOC107798833, LOC107798836, LOC107798842, LOC107798846, LOC107798848, LOC107798855, LOC107798856, LOC107798861,
LOC107798862, LOC107798868, LOC107798872, LOC107798874, LOC107798879, LOC107798880, LOC107798885, LOC107798889, LOC107798895, LOC107798911, LOC107798922, LOC107798926, LOC107798928, LOC107798934, LOC107798936, LOC107798937, LOC107798939, LOC107798948, LOC107798953, LOC107798970, LOC107798971, LOC107798973, LOC107798990, LOC107799000, LOC107799002,
LOC107799004, LOC107799011, LOC107799012, LOC107799013, LOC107799015, LOC107799019, LOC107799032, LOC107799038, LOC107799045, LOC107799048, LOC107799063, LOC107799070, LOC107799071, LOC107799093, LOC107799098, LOC107799099, LOC107799111, LOC107799112, LOC107799124, LOC107799128, LOC107799139, LOC107799143, LOC107799147, LOC107799151, LOC107799153,
LOC107799154, LOC107799165, LOC107799170, LOC107799173, LOC107799180, LOC107799208, LOC107799210, LOC107799211, LOC107799226, LOC107799227, LOC107799228, LOC107799232, LOC107799243, LOC107799260, LOC107799261, LOC107799262, LOC107799263, LOC107799265, LOC107799267, LOC107799270, LOC107799284, LOC107799286, LOC107799296, LOC107799301, LOC107799307,
LOC107799314, LOC107799315, LOC107799319, LOC107799324, LOC107799327, LOC107799333, LOC107799338, LOC107799347, LOC107799354, LOC107799356, LOC107799365, LOC107799374, LOC107799375, LOC107799380, LOC107799383, LOC107799412, LOC107799418, LOC107799421, LOC107799422, LOC107799460, LOC107799471, LOC107799477, LOC107799478, LOC107799480, LOC107799492,
LOC107799499, LOC107799506, LOC107799507, LOC107799516, LOC107799524, LOC107799528, LOC107799532, LOC107799540, LOC107799542, LOC107799547, LOC107799562, LOC107799568, LOC107799578, LOC107799582, LOC107799588, LOC107799596, LOC107799606, LOC107799610, LOC107799623, LOC107799631, LOC107799648, LOC107799658, LOC107799660, LOC107799663, LOC107799671,
LOC107799677, LOC107799682, LOC107799684, LOC107799688, LOC107799696, LOC107799716, LOC107799717, LOC107799718, LOC107799720, LOC107799728, LOC107799729, LOC107799740, LOC107799742, LOC107799755, LOC107799756, LOC107799760, LOC107799767, LOC107799768, LOC107799778, LOC107799791, LOC107799805, LOC107799815, LOC107799817, LOC107799822, LOC107799830,
LOC107799833, LOC107799842, LOC107799860, LOC107799862, LOC107799868, LOC107799869, LOC107799871, LOC107799887, LOC107799898, LOC107799899, LOC107799904, LOC107799906, LOC107799907, LOC107799918, LOC107799926, LOC107799934, LOC107799941, LOC107799954, LOC107799955, LOC107799956, LOC107799960, LOC107799965, LOC107799969, LOC107799975, LOC107799977,
LOC107799994, LOC107800007, LOC107800018, LOC107800023, LOC107800027, LOC107800032, LOC107800034, LOC107800056, LOC107800058, LOC107800069, LOC107800071, LOC107800104, LOC107800109, LOC107800122, LOC107800129, LOC107800131, LOC107800137, LOC107800146, LOC107800147, LOC107800160, LOC107800162, LOC107800174, LOC107800197, LOC107800200, LOC107800204,
LOC107800207, LOC107800227, LOC107800228, LOC107800231, LOC107800257, LOC107800273, LOC107800281, LOC107800282, LOC107800290, LOC107800296, LOC107800305, LOC107800306, LOC107800310, LOC107800311, LOC107800312, LOC107800313, LOC107800336, LOC107800338, LOC107800341, LOC107800347, LOC107800368, LOC107800375, LOC107800386, LOC107800390, LOC107800392,
LOC107800397, LOC107800399, LOC107800409, LOC107800412, LOC107800413, LOC107800434, LOC107800438, LOC107800439, LOC107800449, LOC107800454, LOC107800461, LOC107800462, LOC107800463, LOC107800465, LOC107800466, LOC107800467, LOC107800471, LOC107800475, LOC107800492, LOC107800494, LOC107800511, LOC107800512, LOC107800528, LOC107800532, LOC107800539,
LOC107800545, LOC107800546, LOC107800554, LOC107800570, LOC107800587, LOC107800611, LOC107800618, LOC107800622, LOC107800630, LOC107800631, LOC107800632, LOC107800635, LOC107800644, LOC107800647, LOC107800657, LOC107800665, LOC107800679, LOC107800692, LOC107800693, LOC107800699, LOC107800700, LOC107800707, LOC107800709, LOC107800714, LOC107800735,
LOC107800746, LOC107800747, LOC107800751, LOC107800759, LOC107800765, LOC107800773, LOC107800781, LOC107800787, LOC107800791, LOC107800792, LOC107800795, LOC107800810, LOC107800815, LOC107800816, LOC107800838, LOC107800839, LOC107800846, LOC107800849, LOC107800856, LOC107800862, LOC107800870, LOC107800875, LOC107800877, LOC107800878, LOC107800880,
LOC107800887, LOC107800910, LOC107800917, LOC107800932, LOC107800958, LOC107800975, LOC107800980, LOC107800982, LOC107800986, LOC107800987, LOC107800989, LOC107801005, LOC107801007, LOC107801013, LOC107801019, LOC107801038, LOC107801047, LOC107801050, LOC107801052, LOC107801053, LOC107801063, LOC107801072, LOC107801087, LOC107801096, LOC107801102,
LOC107801103, LOC107801116, LOC107801118, LOC107801122, LOC107801125, LOC107801134, LOC107801171, LOC107801175, LOC107801189, LOC107801191, LOC107801197, LOC107801201, LOC107801208, LOC107801209, LOC107801218, LOC107801221, LOC107801222, LOC107801223, LOC107801224, LOC107801230, LOC107801232, LOC107801234, LOC107801235, LOC107801238, LOC107801244,
LOC107801246, LOC107801248, LOC107801259, LOC107801263, LOC107801281, LOC107801288, LOC107801291, LOC107801293, LOC107801295, LOC107801313, LOC107801318, LOC107801319, LOC107801321, LOC107801322, LOC107801324, LOC107801327, LOC107801333, LOC107801336, LOC107801338, LOC107801339, LOC107801353, LOC107801356, LOC107801370, LOC107801377, LOC107801383,
LOC107801386, LOC107801398, LOC107801401, LOC107801407, LOC107801416, LOC107801417, LOC107801420, LOC107801442, LOC107801448, LOC107801449, LOC107801450, LOC107801453, LOC107801460, LOC107801475, LOC107801490, LOC107801507, LOC107801510, LOC107801514, LOC107801521, LOC107801524, LOC107801526, LOC107801530, LOC107801537, LOC107801541, LOC107801547,
LOC107801550, LOC107801554, LOC107801568, LOC107801575, LOC107801578, LOC107801584, LOC107801592, LOC107801601, LOC107801625, LOC107801629, LOC107801632, LOC107801638, LOC107801643, LOC107801648, LOC107801650, LOC107801657, LOC107801673, LOC107801680, LOC107801687, LOC107801689, LOC107801709, LOC107801712, LOC107801714, LOC107801718, LOC107801728,
LOC107801738, LOC107801741, LOC107801745, LOC107801750, LOC107801752, LOC107801767, LOC107801780, LOC107801802, LOC107801836, LOC107801838, LOC107801846, LOC107801847, LOC107801853, LOC107801863, LOC107801868, LOC107801878, LOC107801889, LOC107801896, LOC107801907, LOC107801911, LOC107801914, LOC107801926, LOC107801928, LOC107801932, LOC107801948,
LOC107801952, LOC107801954, LOC107801967, LOC107801972, LOC107801984, LOC107801991, LOC107801996, LOC107802019, LOC107802023, LOC107802061, LOC107802063, LOC107802070, LOC107802071, LOC107802079, LOC107802082, LOC107802087, LOC107802107, LOC107802110, LOC107802120, LOC107802132, LOC107802134, LOC107802137, LOC107802150, LOC107802151, LOC107802153,
LOC107802154, LOC107802158, LOC107802162, LOC107802163, LOC107802171, LOC107802176, LOC107802179, LOC107802188, LOC107802202, LOC107802210, LOC107802214, LOC107802221, LOC107802224, LOC107802225, LOC107802227, LOC107802238, LOC107802245, LOC107802250, LOC107802257, LOC107802263, LOC107802265, LOC107802266, LOC107802272, LOC107802283, LOC107802296,
LOC107802302, LOC107802303, LOC107802304, LOC107802309, LOC107802311, LOC107802318, LOC107802332, LOC107802334, LOC107802341, LOC107802346, LOC107802347, LOC107802349, LOC107802353, LOC107802359, LOC107802364, LOC107802374, LOC107802377, LOC107802382, LOC107802384, LOC107802389, LOC107802390, LOC107802399, LOC107802404, LOC107802418, LOC107802419,
LOC107802449, LOC107802457, LOC107802459, LOC107802461, LOC107802464, LOC107802469, LOC107802471, LOC107802482, LOC107802486, LOC107802489, LOC107802498, LOC107802516, LOC107802524, LOC107802528, LOC107802531, LOC107802535, LOC107802550, LOC107802559, LOC107802561, LOC107802578, LOC107802581, LOC107802585, LOC107802589, LOC107802598, LOC107802604,
LOC107802619, LOC107802627, LOC107802630, LOC107802636, LOC107802659, LOC107802664, LOC107802675, LOC107802679, LOC107802681, LOC107802688, LOC107802702, LOC107802707, LOC107802711, LOC107802727, LOC107802730, LOC107802732, LOC107802733, LOC107802735, LOC107802737, LOC107802740, LOC107802742, LOC107802752, LOC107802757, LOC107802758, LOC107802783,
LOC107802789, LOC107802793, LOC107802799, LOC107802801, LOC107802805, LOC107802807, LOC107802823, LOC107802824, LOC107802831, LOC107802835, LOC107802836, LOC107802843, LOC107802844, LOC107802847, LOC107802851, LOC107802852, LOC107802853, LOC107802857, LOC107802858, LOC107802879, LOC107802903, LOC107802916, LOC107802930, LOC107802932, LOC107802938,
LOC107802944, LOC107802949, LOC107802950, LOC107802958, LOC107802962, LOC107802976, LOC107802985, LOC107802987, LOC107802993, LOC107802998, LOC107803004, LOC107803015, LOC107803035, LOC107803046, LOC107803054, LOC107803055, LOC107803060, LOC107803062, LOC107803065, LOC107803073, LOC107803083, LOC107803084, LOC107803093, LOC107803103, LOC107803111,
LOC107803133, LOC107803141, LOC107803157, LOC107803159, LOC107803161, LOC107803166, LOC107803172, LOC107803175, LOC107803182, LOC107803205, LOC107803208, LOC107803210, LOC107803213, LOC107803217, LOC107803225, LOC107803236, LOC107803241, LOC107803243, LOC107803244, LOC107803252, LOC107803255, LOC107803260, LOC107803284, LOC107803288, LOC107803297,
LOC107803310, LOC107803312, LOC107803316, LOC107803326, LOC107803329, LOC107803330, LOC107803333, LOC107803338, LOC107803346, LOC107803354, LOC107803358, LOC107803364, LOC107803380, LOC107803388, LOC107803394, LOC107803401, LOC107803403, LOC107803411, LOC107803425, LOC107803433, LOC107803444, LOC107803446, LOC107803453, LOC107803471, LOC107803481,
LOC107803486, LOC107803488, LOC107803489, LOC107803493, LOC107803496, LOC107803501, LOC107803505, LOC107803523, LOC107803526, LOC107803528, LOC107803539, LOC107803545, LOC107803552, LOC107803556, LOC107803566, LOC107803568, LOC107803569, LOC107803578, LOC107803579, LOC107803595, LOC107803599, LOC107803601, LOC107803606, LOC107803616, LOC107803617,
LOC107803625, LOC107803633, LOC107803636, LOC107803643, LOC107803647, LOC107803649, LOC107803653, LOC107803656, LOC107803666, LOC107803667, LOC107803669, LOC107803677, LOC107803692, LOC107803704, LOC107803727, LOC107803741, LOC107803744, LOC107803748, LOC107803754, LOC107803759, LOC107803761, LOC107803765, LOC107803768, LOC107803775, LOC107803778,
LOC107803786, LOC107803789, LOC107803796, LOC107803800, LOC107803812, LOC107803818, LOC107803830, LOC107803833, LOC107803834, LOC107803837, LOC107803851, LOC107803852, LOC107803854, LOC107803868, LOC107803880, LOC107803888, LOC107803907, LOC107803908, LOC107803913, LOC107803918, LOC107803922, LOC107803926, LOC107803955, LOC107803958, LOC107803962,
LOC107803966, LOC107803971, LOC107803990, LOC107804003, LOC107804007, LOC107804018, LOC107804031, LOC107804040, LOC107804049, LOC107804050, LOC107804051, LOC107804054, LOC107804063, LOC107804067, LOC107804070, LOC107804075, LOC107804104, LOC107804109, LOC107804113, LOC107804130, LOC107804131, LOC107804137, LOC107804144, LOC107804148, LOC107804158,
LOC107804160, LOC107804161, LOC107804177, LOC107804180, LOC107804181, LOC107804182, LOC107804183, LOC107804197, LOC107804199, LOC107804207, LOC107804208, LOC107804216, LOC107804218, LOC107804222, LOC107804223, LOC107804226, LOC107804242, LOC107804247, LOC107804249, LOC107804260, LOC107804261, LOC107804263, LOC107804284, LOC107804286, LOC107804287,
LOC107804304, LOC107804306, LOC107804314, LOC107804330, LOC107804340, LOC107804348, LOC107804360, LOC107804370, LOC107804377, LOC107804415, LOC107804425, LOC107804426, LOC107804434, LOC107804436, LOC107804437, LOC107804451, LOC107804452, LOC107804457, LOC107804462, LOC107804475, LOC107804480, LOC107804489, LOC107804493, LOC107804496, LOC107804512,
LOC107804515, LOC107804519, LOC107804525, LOC107804527, LOC107804529, LOC107804549, LOC107804554, LOC107804555, LOC107804557, LOC107804572, LOC107804573, LOC107804576, LOC107804581, LOC107804587, LOC107804599, LOC107804608, LOC107804616, LOC107804620, LOC107804622, LOC107804631, LOC107804634, LOC107804645, LOC107804655, LOC107804656, LOC107804672,
LOC107804677, LOC107804681, LOC107804682, LOC107804686, LOC107804692, LOC107804701, LOC107804703, LOC107804708, LOC107804731, LOC107804737, LOC107804739, LOC107804745, LOC107804751, LOC107804758, LOC107804769, LOC107804781, LOC107804791, LOC107804793, LOC107804801, LOC107804805, LOC107804807, LOC107804811, LOC107804816, LOC107804820, LOC107804837,
LOC107804841, LOC107804843, LOC107804851, LOC107804852, LOC107804857, LOC107804861, LOC107804862, LOC107804863, LOC107804873, LOC107804874, LOC107804889, LOC107804891, LOC107804902, LOC107804907, LOC107804909, LOC107804914, LOC107804917, LOC107804921, LOC107804923, LOC107804927, LOC107804928, LOC107804934, LOC107804952, LOC107804955, LOC107804960,
LOC107804966, LOC107804967, LOC107804976, LOC107804982, LOC107804987, LOC107804991, LOC107804996, LOC107805001, LOC107805004, LOC107805006, LOC107805014, LOC107805016, LOC107805019, LOC107805028, LOC107805036, LOC107805038, LOC107805052, LOC107805060, LOC107805062, LOC107805073, LOC107805083, LOC107805092, LOC107805096, LOC107805102, LOC107805108,
LOC107805135, LOC107805139, LOC107805146, LOC107805164, LOC107805171, LOC107805173, LOC107805200, LOC107805202, LOC107805212, LOC107805223, LOC107805229, LOC107805230, LOC107805237, LOC107805238, LOC107805240, LOC107805255, LOC107805256, LOC107805258, LOC107805270, LOC107805278, LOC107805281, LOC107805286, LOC107805287, LOC107805315, LOC107805328,
LOC107805329, LOC107805334, LOC107805339, LOC107805340, LOC107805341, LOC107805343, LOC107805347, LOC107805361, LOC107805367, LOC107805376, LOC107805381, LOC107805390, LOC107805399, LOC107805401, LOC107805409, LOC107805416, LOC107805417, LOC107805422, LOC107805428, LOC107805431, LOC107805437, LOC107805442, LOC107805464, LOC107805467, LOC107805471,
LOC107805481, LOC107805483, LOC107805484, LOC107805486, LOC107805489, LOC107805493, LOC107805498, LOC107805503, LOC107805504, LOC107805514, LOC107805519, LOC107805522, LOC107805524, LOC107805539, LOC107805544, LOC107805571, LOC107805573, LOC107805577, LOC107805586, LOC107805587, LOC107805595, LOC107805597, LOC107805598, LOC107805622, LOC107805623,
LOC107805642, LOC107805647, LOC107805657, LOC107805659, LOC107805660, LOC107805662, LOC107805666, LOC107805667, LOC107805672, LOC107805674, LOC107805682, LOC107805684, LOC107805687, LOC107805702, LOC107805709, LOC107805711, LOC107805713, LOC107805714, LOC107805717, LOC107805728, LOC107805732, LOC107805738, LOC107805740, LOC107805742, LOC107805744,
LOC107805751, LOC107805759, LOC107805770, LOC107805775, LOC107805776, LOC107805784, LOC107805796, LOC107805798, LOC107805803, LOC107805804, LOC107805805, LOC107805806, LOC107805808, LOC107805809, LOC107805816, LOC107805820, LOC107805821, LOC107805831, LOC107805834, LOC107805839, LOC107805841, LOC107805846, LOC107805848, LOC107805855, LOC107805859,
LOC107805876, LOC107805879, LOC107805881, LOC107805883, LOC107805884, LOC107805886, LOC107805888, LOC107805893, LOC107805905, LOC107805926, LOC107805930, LOC107805949, LOC107805952, LOC107805956, LOC107805959, LOC107805971, LOC107805982, LOC107805985, LOC107805995, LOC107805997, LOC107805998, LOC107806001, LOC107806014, LOC107806019, LOC107806021,
LOC107806027, LOC107806035, LOC107806038, LOC107806045, LOC107806050, LOC107806058, LOC107806063, LOC107806064, LOC107806069, LOC107806072, LOC107806081, LOC107806083, LOC107806107, LOC107806113, LOC107806115, LOC107806119, LOC107806120, LOC107806121, LOC107806122, LOC107806127, LOC107806142, LOC107806146, LOC107806158, LOC107806169, LOC107806174,
LOC107806180, LOC107806182, LOC107806184, LOC107806192, LOC107806195, LOC107806202, LOC107806204, LOC107806233, LOC107806234, LOC107806240, LOC107806243, LOC107806246, LOC107806259, LOC107806261, LOC107806267, LOC107806292, LOC107806299, LOC107806305, LOC107806307, LOC107806312, LOC107806313, LOC107806325, LOC107806341, LOC107806342, LOC107806344,
LOC107806346, LOC107806351, LOC107806362, LOC107806369, LOC107806370, LOC107806372, LOC107806373, LOC107806379, LOC107806387, LOC107806388, LOC107806390, LOC107806392, LOC107806423, LOC107806429, LOC107806431, LOC107806433, LOC107806436, LOC107806446, LOC107806462, LOC107806472, LOC107806474, LOC107806483, LOC107806509, LOC107806510, LOC107806516,
LOC107806536, LOC107806538, LOC107806544, LOC107806558, LOC107806569, LOC107806570, LOC107806577, LOC107806579, LOC107806588, LOC107806591, LOC107806603, LOC107806608, LOC107806612, LOC107806613, LOC107806615, LOC107806619, LOC107806623, LOC107806625, LOC107806626, LOC107806628, LOC107806655, LOC107806673, LOC107806674, LOC107806682, LOC107806696,
LOC107806702, LOC107806705, LOC107806711, LOC107806712, LOC107806731, LOC107806743, LOC107806752, LOC107806762, LOC107806763, LOC107806765, LOC107806796, LOC107806797, LOC107806798, LOC107806799, LOC107806807, LOC107806809, LOC107806811, LOC107806812, LOC107806815, LOC107806821, LOC107806825, LOC107806827, LOC107806831, LOC107806836, LOC107806859,
LOC107806871, LOC107806889, LOC107806890, LOC107806893, LOC107806899, LOC107806908, LOC107806909, LOC107806919, LOC107806929, LOC107806934, LOC107806939, LOC107806954, LOC107806956, LOC107806970, LOC107806975, LOC107806987, LOC107806988, LOC107806998, LOC107807006, LOC107807015, LOC107807016, LOC107807020, LOC107807023, LOC107807025, LOC107807036,
LOC107807037, LOC107807060, LOC107807076, LOC107807078, LOC107807082, LOC107807083, LOC107807092, LOC107807095, LOC107807098, LOC107807108, LOC107807112, LOC107807116, LOC107807117, LOC107807124, LOC107807132, LOC107807133, LOC107807136, LOC107807143, LOC107807149, LOC107807152, LOC107807159, LOC107807162, LOC107807179, LOC107807180, LOC107807196,
LOC107807214, LOC107807216, LOC107807220, LOC107807228, LOC107807231, LOC107807234, LOC107807255, LOC107807260, LOC107807261, LOC107807262, LOC107807266, LOC107807272, LOC107807289, LOC107807294, LOC107807302, LOC107807305, LOC107807306, LOC107807311, LOC107807320, LOC107807342, LOC107807345, LOC107807354, LOC107807358, LOC107807360, LOC107807370,
LOC107807386, LOC107807392, LOC107807398, LOC107807405, LOC107807407, LOC107807410, LOC107807412, LOC107807416, LOC107807422, LOC107807425, LOC107807437, LOC107807438, LOC107807467, LOC107807473, LOC107807474, LOC107807485, LOC107807493, LOC107807517, LOC107807519, LOC107807520, LOC107807521, LOC107807538, LOC107807540, LOC107807552, LOC107807584,
LOC107807587, LOC107807596, LOC107807602, LOC107807609, LOC107807612, LOC107807619, LOC107807639, LOC107807651, LOC107807661, LOC107807662, LOC107807671, LOC107807675, LOC107807680, LOC107807692, LOC107807693, LOC107807694, LOC107807695, LOC107807716, LOC107807717, LOC107807719, LOC107807724, LOC107807727, LOC107807753, LOC107807754, LOC107807758,
LOC107807759, LOC107807760, LOC107807769, LOC107807771, LOC107807783, LOC107807792, LOC107807800, LOC107807801, LOC107807802, LOC107807809, LOC107807816, LOC107807831, LOC107807834, LOC107807837, LOC107807838, LOC107807849, LOC107807854, LOC107807855, LOC107807859, LOC107807871, LOC107807874, LOC107807878, LOC107807891, LOC107807893, LOC107807896,
LOC107807901, LOC107807932, LOC107807939, LOC107807950, LOC107807954, LOC107807958, LOC107807966, LOC107807968, LOC107807972, LOC107807983, LOC107807992, LOC107808013, LOC107808025, LOC107808026, LOC107808030, LOC107808042, LOC107808051, LOC107808054, LOC107808071, LOC107808080, LOC107808084, LOC107808089, LOC107808091, LOC107808092, LOC107808101,
LOC107808106, LOC107808111, LOC107808117, LOC107808118, LOC107808132, LOC107808133, LOC107808135, LOC107808138, LOC107808141, LOC107808143, LOC107808148, LOC107808149, LOC107808151, LOC107808157, LOC107808160, LOC107808161, LOC107808166, LOC107808167, LOC107808168, LOC107808169, LOC107808170, LOC107808171, LOC107808175, LOC107808182, LOC107808187,
LOC107808199, LOC107808200, LOC107808204, LOC107808206, LOC107808208, LOC107808209, LOC107808211, LOC107808216, LOC107808225, LOC107808234, LOC107808238, LOC107808242, LOC107808258, LOC107808260, LOC107808261, LOC107808263, LOC107808267, LOC107808272, LOC107808280, LOC107808284, LOC107808296, LOC107808304, LOC107808310, LOC107808314, LOC107808321,
LOC107808322, LOC107808324, LOC107808325, LOC107808326, LOC107808328, LOC107808332, LOC107808336, LOC107808337, LOC107808340, LOC107808350, LOC107808355, LOC107808356, LOC107808357, LOC107808369, LOC107808379, LOC107808382, LOC107808386, LOC107808389, LOC107808393, LOC107808403, LOC107808408, LOC107808413, LOC107808422, LOC107808425, LOC107808428,
LOC107808429, LOC107808430, LOC107808435, LOC107808438, LOC107808451, LOC107808452, LOC107808455, LOC107808460, LOC107808462, LOC107808466, LOC107808467, LOC107808478, LOC107808480, LOC107808491, LOC107808508, LOC107808510, LOC107808533, LOC107808546, LOC107808550, LOC107808557, LOC107808558, LOC107808559, LOC107808560, LOC107808575, LOC107808597
